KCNQ2 and KCNQ3-related epilepsy
Organism: Rattus norvegicus. WikiPathways WP5599.
This pathway was inferred from Homo sapiens pathway WP5599.gpml (WP5599_r142318) with a 94.0% conversion rate.
Classified as: disease pathway; neuron; cardiac muscle cell; smooth muscle cell

This pathway incorporates biological processes involved in KCNQ2- and KCNQ3-related epilepsies. The biomolecular interactions and epilepsy phenotypes around KCNQ2 and KCNQ3 are depicted.

Interactions:
- Kcnq1 -- Kcnq1 (PMID 16382104)
- Eef1a2 (Kcnq2) -- Eef1a2 (Kcnq2) (PMID 16382104)
- Kcnq3 -- Kcnq3 (PMID 16382104s)
- Kcnq4 -- Kcnq4 (PMID 16382104)
- Kcnq5 -- Kcnq5 (PMID 16382104)
- Bace1 binds Scn2a (PMID 17576410, 21182789)
- Scn2a -> Scn2a (transcription/translation) (PMID 37578743, 11144347)
- Scn2a -- Self-limited neonatal-infantile epilepsy (SLNIE)
- GABA stimulates (Kcnq3, Eef1a2 (Kcnq2)) (PMID 35629827)
- Scn4b stimulates Scn2a (inhibited by Prrt2; PMID 24297919, 36441479)
- Nedd4l binds Kcnq3 (PMID 17322297)
- Nedd4l binds Kcnq5 (PMID 17322297)
- Kcnq3 -- Self-limited familial neonatal epilepsy (SLFNE) Self-limited familial infantile epilepsy (SLFIE) Neurodevelopmental disorder with/without seizures (NDD)
- Kcnq3 -> Kcnq3 (transcription/translation) (PMID 20940059, 16382104)
- Kcnq3 binds Calm1 (PMID 12223552)
- Calm1 binds Scn8a (PMID 29606593)
- Calm1 stimulates Camk2a (PMID 18817731)
- Calm1 -> Calm1 (transcription/translation) (PMID 26969752)
- Scn8a -> Scn8a (transcription/translation) (PMID 24194747, 11144347)
- Scn8a -- Benign familial infantile epilepsy (BFIE)
- Calm1 binds Scn2a (PMID 34575961)
- Calm1 stimulates Ca²⁺ (PMID 11331200)
- Calm1 stimulates Ca²⁺ [endoplasmic reticulum] (PMID 11331200)
- Ca²⁺ stimulates Prkce (PMID 10228151)
- Prkce binds Snap25 (PMID 20053906)
- Ca²⁺ [endoplasmic reticulum] inhibits (Kcnq3, Eef1a2 (Kcnq2)) (PMID 26687932)
- Ca²⁺ [endoplasmic reticulum] stimulates PIP2 (PMID 26687932)
- PIP2 binds Ank3 (PMID 12670425)
- Ank3 binds (Kcnq3, Eef1a2 (Kcnq2)) (PMID 16525039)
- Kcnq5 -- Benign familial neonatal-infantile epilepsy (BFNIE)
- Kcnq5 -> Kcnq5 (transcription/translation)
- Prrt2 binds (Vamp2, Stx1a, Snap25) (PMID 25194488, 26598493)
- Gigyf1 binds Eef1a2 (Kcnq2) (PMID 36950384)
- Eef1a2 (Kcnq2) -- Self-limited familial neonatal epilepsy (SLFNE) Neonatal-onset developmental and epileptic encephalopathy (NEO-DEE)
- Eef1a2 (Kcnq2) -> Eef1a2 (Kcnq2) (transcription/translation) (PMID 20940059, 16382104)
- Fgf12 binds Scn2a (PMID 21566136)
- Nedd4 binds Scn2a (PMID 15548568)
- Akap5 binds Prkaca
- Akap5 binds Eef1a2 (Kcnq2) (PMID 20188672)
- Akap5 binds Prkce (PMID 9202019)
- Akap5 binds Calm1 (PMID 9202019)
- Prkaca -> PKA (transcription/translation)
- (Trappc3, Trappc2, Trappc6b) stimulates RAB11A (PMID 33277614)
- RAB11A binds GLUT3 (PMID 25526803)
- GLUT3 binds glucose (PMID 18577699)
- FGF13 binds Scn2a (PMID 19406745)
- Stx1a binds Eef1a2 (Kcnq2) (PMID 16169070)
- Neurodevelopmental disorder with epilepsy -- Trappc3 [golgi apparatus]
- Trappc3 [golgi apparatus] stimulates RAB1A (PMID 34229011)
- Prkce -> Prkce (transcription/translation) (PMID 27312950)
- Dag1 binds Prkce (PMID 35577811)
- IP3 binds Itpr1 (PMID 32290556)
- Itpr1 stimulates Ca²⁺ [endoplasmic reticulum] (PMID 37393815)
- Intellectual disability with seizures * suspected proven in mice models (epileptic encelopathy) -- Snap25

Also drawn, without a connecting line: Kcnq3; Eef1a2 (Kcnq2); Na⁺; Trappc2 [golgi apparatus]; Trappc6b [golgi apparatus]; Vamp2

Genes and proteins (31): Kcnq5, Bace1, Nedd4l, RAB1A, Scn2a, Kcnq1, Kcnq3, Trappc3, Prkaca, Calm1, Gigyf1, Akap5, Vamp2, Dag1, Trappc2, Scn8a, Kcnq2, Itpr1, Scn4b, Nedd4, Trappc6b, Fgf13, Ank3, Fgf12, Stx1a, Snap25, Prkce, Prrt2, Kcnq4, Camk2a, RAB11A

Metabolites: IP3 (CHEBI:16595), GABA (CHEBI:16865), Ca²⁺ (CHEBI:29108), glucose (CHEBI:17234), PIP2 (CHEBI:18348), Na⁺ (CHEBI:29101)

Diagram labels: mutations in the channels lead to phenotypically similiar epilepsies - BFNE and BFNIE; cardiac cells; excitatory and inhibitory neurons; sensory outer hair cells; smooth muscle tissue and CNS; voltage gated potassium ion channels; voltage gated sodium ion channels; ubiquitination; text description; physical binding; inhibition; phosphorylation; ion channel current; transporter interaction; ubiniquation; TRAPP complex; t-SNARE complex; phosphorylation at ser178; mice model trafficking; this binding activates PKC and translocates it at the membrane where it phosphorylates SNAP25; this binding occurs at the intracellular membrane; presynaptic terminal of inhibitory or excitatory neuron
References:
- Ekberg J et al. (2007) Regulation of the voltage-gated K(+) channels KCNQ2/3 and KCNQ3/5 by ubiquitination.Novel role for Nedd4-2. J Biol Chem. PMID 17322297
- Pan Z et al. (2006) A common ankyrin-G-based mechanism retains KCNQ and NaV channels at electrically active domains of the axon. J Neurosci. PMID 16525039
- Ogino K et al. (2015) RING finger protein 121 facilitates the degradation and membrane localization of voltage-gated sodium channels. Proc Natl Acad Sci U S A. PMID 25691753
- O'Brien JE et al. (2013) Sodium channel SCN8A (Nav1.6): properties and de novo mutations in epileptic encephalopathy and intellectual disability. Front Genet. PMID 24194747
- Löwe J et al. (1999) Tubulin-like protofilaments in Ca2+-induced FtsZ sheets. EMBO J. PMID 10228151
- Wang C et al. (2011) Identification of novel interaction sites that determine specificity between fibroblast growth factor homologous factors and voltage-gated sodium channels. J Biol Chem. PMID 21566136
- Wagnon JL et al. (2015) Recurrent and Non-Recurrent Mutations of SCN8A in Epileptic Encephalopathy. Front Neurol. PMID 26029160
- Franchi F et al. (2023) The intramembrane COOH-terminal domain of PRRT2 regulates voltage-dependent Na(+) channels. J Biol Chem. PMID 36958475
- Dvorak NM et al. (2021) Pharmacological Inhibition of Wee1 Kinase Selectively Modulates the Voltage-Gated Na(+) Channel 1.2 Macromolecular Complex. Cells. PMID 34831326
- Gardella E et al. (2016) Benign infantile seizures and paroxysmal dyskinesia caused by an SCN8A mutation. Ann Neurol. PMID 26677014
- Thompson CH et al. (2023) Epilepsy-associated SCN2A (NaV1.2) variants exhibit diverse and complex functional properties. J Gen Physiol. PMID 37578743
- Howell VM et al. (2007) Evidence for a direct role of the disease modifier SCNM1 in splicing. Hum Mol Genet. PMID 17656373
- Reddy Chichili VP et al. (2013) Structural basis for the modulation of the neuronal voltage-gated sodium channel NaV1.6 by calmodulin. Sci Rep. PMID 23942337
- Schoorlemmer J et al. (2001) Fibroblast growth factor homologous factors are intracellular signaling proteins. Curr Biol. PMID 11378392
- Kim DY et al. (2007) BACE1 regulates voltage-gated sodium channels and neuronal activity. Nat Cell Biol. PMID 17576410
- Gambardella J et al. (2020) Inositol 1,4,5-Trisphosphate Receptors in Human Disease: A Comprehensive Update. J Clin Med. PMID 32290556
- Simó A et al. (2019) nPKCε Mediates SNAP-25 Phosphorylation of Ser-187 in Basal Conditions and After Synaptic Activity at the Neuromuscular Junction. Mol Neurobiol. PMID 30607888
- Rougier JS et al. (2005) Molecular determinants of voltage-gated sodium channel regulation by the Nedd4/Nedd4-like proteins. Am J Physiol Cell Physiol. PMID 15548568
- Zybura AS et al. (2022) CaMKII Inhibition Attenuates Distinct Gain-of-Function Effects Produced by Mutant Nav1.6 Channels and Reduces Neuronal Excitability. Cells. PMID 35805192
- Goldin AL et al. (2000) Nomenclature of voltage-gated sodium channels. Neuron. PMID 11144347
- Harris NJ et al. (2021) Biochemical Insight into Novel Rab-GEF Activity of the Mammalian TRAPPIII Complex. J Mol Biol. PMID 34229011
- Zhang H et al. (2003) PIP(2) activates KCNQ channels, and its hydrolysis underlies receptor-mediated inhibition of M currents. Neuron. PMID 12670425
- Gutman GA et al. (2005) International Union of Pharmacology. LIII. Nomenclature and molecular relationships of voltage-gated potassium channels. Pharmacol Rev. PMID 16382104
- Loranger SS et al. (2002) SNAP-25 traffics to the plasma membrane by a syntaxin-independent mechanism. J Biol Chem. PMID 12114505
- Stelzl U et al. (2005) A human protein-protein interaction network: a resource for annotating the proteome. Cell. PMID 16169070
- Singh SP et al. (2022) Behavior of KCNQ Channels in Neural Plasticity and Motor Disorders. Membranes (Basel). PMID 35629827
- . PMID 18172504
- Pan Y et al. (2020) S-Palmitoylation of the sodium channel Nav1.6 regulates its activity and neuronal excitability. J Biol Chem. PMID 32161114
- Scruggs SB et al. (2016) PRKCE gene encoding protein kinase C-epsilon-Dual roles at sarcomeres and mitochondria in cardiomyocytes. Gene. PMID 27312950
- Johnson CN et al. (2018) A Mechanism of Calmodulin Modulation of the Human Cardiac Sodium Channel. Structure. PMID 29606593
- Ebrahimi-Fakhari D et al. (2015) The evolving spectrum of PRRT2-associated paroxysmal diseases. Brain. PMID 26598493
- Wang JJ et al. (2016) KCNQ potassium channels in sensory system and neural circuits. Acta Pharmacol Sin. PMID 26687932
- Simpson IA et al. (2008) The facilitative glucose transporter GLUT3: 20 years of distinction. Am J Physiol Endocrinol Metab. PMID 18577699
- Küry S et al. (2017) De Novo Mutations in Protein Kinase Genes CAMK2A and CAMK2B Cause Intellectual Disability. Am J Hum Genet. PMID 29100089
- Goetz R et al. (2009) Crystal structure of a fibroblast growth factor homologous factor (FHF) defines a conserved surface on FHFs for binding and modulation of voltage-gated sodium channels. J Biol Chem. PMID 19406745
- Wen H et al. (2002) Calmodulin is an auxiliary subunit of KCNQ2/3 potassium channels. J Neurosci. PMID 12223552
- Wang Y et al. (2024) A Novel Ubiquitin Ligase Adaptor PTPRN Suppresses Seizure Susceptibility through Endocytosis of Na(V)1.2 Sodium Channels. Adv Sci (Weinh). PMID 38874331
- Butler KM et al. (2017) De novo and inherited SCN8A epilepsy mutations detected by gene panel analysis. Epilepsy Res. PMID 27875746
- Jenkins ML et al. (2020) The substrate specificity of the human TRAPPII complex's Rab-guanine nucleotide exchange factor activity. Commun Biol. PMID 33277614
- Wadsworth PA et al. (2020) JAK2 regulates Nav1.6 channel function via FGF14(Y158) phosphorylation. Biochim Biophys Acta Mol Cell Res. PMID 32599005
- Penas C et al. (2015) GSK3 inhibitors stabilize Wee1 and reduce cerebellar granule cell progenitor proliferation. Cell Cycle. PMID 25616418
- Baek JH et al. (2014) Reciprocal changes in phosphorylation and methylation of mammalian brain sodium channels in response to seizures. J Biol Chem. PMID 24737319
- . PMID 31928904
- Gutman GA et al. (2005) International Union of Pharmacology. LIII. Nomenclature and molecular relationships of voltage-gated potassium channels. Pharmacol Rev. PMID 16382104s
- Shavkunov AS et al. (2013) The fibroblast growth factor 14·voltage-gated sodium channel complex is a new target of glycogen synthase kinase 3 (GSK3). J Biol Chem. PMID 23640885
- . PMID 25526803
- Gersbacher MT et al. (2010) Identification of BACE1 cleavage sites in human voltage-gated sodium channel beta 2 subunit. Mol Neurodegener. PMID 21182789
- James TF et al. (2015) The Nav1.2 channel is regulated by GSK3. Biochim Biophys Acta. PMID 25615535
- Cooper EC (2011) Made for "anchorin": Kv7.2/7.3 (KCNQ2/KCNQ3) channels and the modulation of neuronal excitability in vertebrate axons. Semin Cell Dev Biol. PMID 20940059
- Pintacuda G et al. (2023) Protein interaction studies in human induced neurons indicate convergent biology underlying autism spectrum disorders. Cell Genom. PMID 36950384
- Lau CG et al. (2010) SNAP-25 is a target of protein kinase C phosphorylation critical to NMDA receptor trafficking. J Neurosci. PMID 20053906
- . PMID 20053906
- Faux MC et al. (1997) Regulation of the AKAP79-protein kinase C interaction by Ca2+/Calmodulin. J Biol Chem. PMID 9202019
- Kasteleijn-Nolst Trenité DG et al. (2015) Clinical and genetic analysis of a family with two rare reflex epilepsies. Seizure. PMID 26076849
- Solà C et al. (2001) The Ca2+/calmodulin system in neuronal hyperexcitability. Int J Biochem Cell Biol. PMID 11331200
- Patel RR et al. (2016) Aberrant epilepsy-associated mutant Nav1.6 sodium channel activity can be targeted with cannabidiol. Brain. PMID 27267376
- Hoshi N et al. (2010) Interaction with AKAP79 modifies the cellular pharmacology of PKC. Mol Cell. PMID 20188672
- Baker MR et al. (2023) Understanding IP(3)R channels: From structural underpinnings to ligand-dependent conformational landscape. Cell Calcium. PMID 37393815
- Katti SS et al. (2022) Structural anatomy of Protein Kinase C C1 domain interactions with diacylglycerol and other agonists. Nat Commun. PMID 35577811
- Heron SE et al. (2002) Sodium-channel defects in benign familial neonatal-infantile seizures. Lancet. PMID 12243921
- Wall ME et al. (1997) Motions of calmodulin characterized using both Bragg and diffuse X-ray scattering. Structure. PMID 9438860
- Rosker C et al. (2007) The TTX metabolite 4,9-anhydro-TTX is a highly specific blocker of the Na(v1.6) voltage-dependent sodium channel. Am J Physiol Cell Physiol. PMID 17522141
- Nobile C et al. (2014) PRRT2: a major cause of infantile epilepsy and other paroxysmal disorders of childhood. Prog Brain Res. PMID 25194488
- Ahn M et al. (2007) Regulation of Na(v)1.2 channels by brain-derived neurotrophic factor, TrkB, and associated Fyn kinase. J Neurosci. PMID 17959796
- Seiffert S et al. (2022) Modulating effects of FGF12 variants on Na(V)1.2 and Na(V)1.6 being associated with developmental and epileptic encephalopathy and Autism spectrum disorder: A case series. EBioMedicine. PMID 36029553
- Gilchrist J et al. (2013) Crystallographic insights into sodium-channel modulation by the β4 subunit. Proc Natl Acad Sci U S A. PMID 24297919
- Boczek NJ et al. (2016) Spectrum and Prevalence of CALM1-, CALM2-, and CALM3-Encoded Calmodulin Variants in Long QT Syndrome and Functional Characterization of a Novel Long QT Syndrome-Associated Calmodulin Missense Variant, E141G. Circ Cardiovasc Genet. PMID 26969752
- Wayman GA et al. (2008) Calmodulin-kinases: modulators of neuronal development and plasticity. Neuron. PMID 18817731
- Zybura AS et al. (2020) CaMKII enhances voltage-gated sodium channel Nav1.6 activity and neuronal excitability. J Biol Chem. PMID 32611770
- Valente P et al. (2023) A Push-Pull Mechanism Between PRRT2 and β4-subunit Differentially Regulates Membrane Exposure and Biophysical Properties of NaV1.2 Sodium Channels. Mol Neurobiol. PMID 36441479
- Veeramah KR et al. (2012) De novo pathogenic SCN8A mutation identified by whole-genome sequencing of a family quartet affected by infantile epileptic encephalopathy and SUDEP. Am J Hum Genet. PMID 22365152
- Wu X et al. (2021) Calmodulin Interactions with Voltage-Gated Sodium Channels. Int J Mol Sci. PMID 34575961